Pyridoxine 5'-phosphate biosynthesis in Anaeromyxobacter dehalogenans 2CP-1

Class: Cofactor biosynthesis. Proteins placed by automatic annotation (unreviewed entries).

Sub-pathway: pyridoxine 5'-phosphate from D-erythrose 4-phosphate
Step 3 of 5: phosphoserine transaminase (EC 2.6.1.52). Genes: serC (A2cp1_2803, B8JE75)
  4-(phosphooxy)-L-threonine + 2-oxoglutarate = (R)-3-hydroxy-2-oxo-4-phosphooxybutanoate + L-glutamate [RHEA:16573]
  O-phospho-L-serine + 2-oxoglutarate = 3-phosphooxypyruvate + L-glutamate [RHEA:14329]
Step 5 of 5: pyridoxine 5'-phosphate synthase (EC 2.6.99.2). Genes: pdxJ (A2cp1_2455, B8JBG6)
  3-amino-2-oxopropyl phosphate + 1-deoxy-D-xylulose 5-phosphate = pyridoxine 5'-phosphate + phosphate + 2 H2O + H(+) [RHEA:15265]
